Reactions with no subsystem in Haemophilus sputorum HK 2154
Subsystem of AGORA2 Haemophilus sputorum HK 2154, a genome-scale metabolic model of Haemophilus sputorum HK 2154, version 2.01. It holds 1 reaction.

1. bio1
   0.0030965 10-Formyltetrahydrofolate + 0.0030965 2-Demethylmenaquinone 8 + 0.0030965 5-Methyltetrahydrofolate + 0.0030965 acyl carrier protein + 0.025011 Peptidoglycan polymer (n subunits) + 0.0030965 Adenosylcobalamin + 0.42793 L-alanine + 0.0030965 S-Adenosyl-L-methionine + 0.2467 L-arginine + 0.20083 L-asparagine + 0.20083 L-aspartate + 40.1102 ATP + 0.0030965 calcium(2+) + 0.0030965 Chloride + 0.010648 cardiolipin (tetraoctadecanoyl, n-C18:0) + 0.010648 cardiolipin (14-methyl-hexadecanoyl, anteiso-C17) + 0.010648 cardiolipin (15-methyl-hexadecanoyl, iso-C17) + 0.0030965 Coenzyme A + 0.0030965 Co2+ + 0.025011 core oligosaccharide lipid A + 0.084104 CTP + 0.0030965 Cu2+ + 0.076147 L-cysteine + 0.019387 dATP + 0.012658 dCTP + 0.012658 dGTP + DNA replication + 0.02504 dTDP-L-rhamnose + 0.019387 dTTP + 0.0030965 Flavin adenine dinucleotide oxidized + 0.0030965 Fe2+ + 0.0030965 Fe3+ + 0.21909 L-glutamine + 0.21909 L-glutamate + 0.50987 Glycine + 0.0030965 Reduced glutathione + 0.13541 GTP + 35.5403 Water + 0.079264 L-histidine + 0.2418 L-isoleucine + 0.0030965 potassium + 0.02504 KDO(2)-lipid IV(A) with laurate + 0.37539 L-leucine + 0.28544 L-lysine + 0.1278 L-methionine + 0.0030965 magnesium + 0.0030965 Mn2+ + 0.0030965 Menaquinone 8 + 0.0030965 Nicotinamide adenine dinucleotide + 0.0030965 Nicotinamide adenine dinucleotide phosphate + 0.010648 phosphatidylethanolamine (dioctadecanoyl, n-C18:0) + 0.010648 Phosphatidylethanolamine (14-methyl-hexadecanoyl, anteiso-C17) + 0.010648 Phosphatidylethanolamine (15-methyl-hexadecanoyl, iso-C17) + 0.010648 Phosphatidylglycerol (dioctadecanoyl, n-C18:0) + 0.010648 Phosphatidylglycerol (14-methyl-hexadecanoyl, anteiso-C17) + 0.010648 Phosphatidylglycerol (15-methyl-hexadecanoyl, iso-C17) + 0.15452 L-phenylalanine + 0.0030965 Protoheme + 0.18435 L-proline + Protein biosynthesis + 0.0030965 Putrescine + 0.0030965 Pyridoxal 5-phosphate + 0.0030965 Ubiquinone-8 + 0.0030965 Riboflavin + RNA transcription + 0.17946 L-serine + 0.0030965 Siroheme + 0.0030965 sulfate + 0.0030965 Spermidine + 0.0030965 5,6,7,8-Tetrahydrofolate + 0.0030965 Thiamine diphosphate + 0.21107 L-threonine + 0.047202 L-tryptophan + 0.12068 L-tyrosine + 0.025011 Undecaprenyl diphosphate + 0.090832 UTP + 0.35223 L-valine + 0.0030965 Zinc → 0.025011 Peptidoglycan polymer (n-1 subunits) + 40 ADP + 0.0030965 apoprotein + Produced biomass + 0.0030965 Cobinamide + 0.0030965 5,6-Dimethylbenzimidazole + 40 proton + 39.9969 hydrogenphosphate + 0.48461 Diphosphate  (cytoplasm)